Organism: Klebsiella michiganensis KCTC 1686. Proteins placed by automatic annotation (unreviewed entries).

Sub-pathway: L-asparagine from L-aspartate (ammonia route)
Step 1 of 1: aspartate--ammonia ligase (EC 6.3.1.1). Genes: asnA (KOX_06770, A0A0H3H3R8)
  L-aspartate + NH4(+) + ATP = L-asparagine + AMP + diphosphate + H(+) [RHEA:11372]

Pathway: L-asparagine biosynthesis (amino-acid biosynthesis) in Klebsiella michiganensis KCTC 1686.
